# Arginine biosynthesis - Sphingobium amiense
KEGG pathway sami00220
Organism: Sphingobium amiense (Prokaryotes > Bacteria > Alphaproteobacteria > Sphingobium)
Projected from a reference pathway through KEGG orthologs, so not all of it need apply to this organism.
Class: Metabolism > Amino acid metabolism

## Ornithine biosynthesis, glutamate => ornithine (module M00028, complete in this genome)
Step 1: L-Glutamate => N-Acetyl-L-glutamate. Acetyl-CoA + L-Glutamate <=> CoA + N-Acetyl-L-glutamate (R00259, EC 2.3.1.1). Catalysed by glutamate N-acetyltransferase / amino-acid N-acetyltransferase: SAMIE_1012970.
Step 2: N-Acetyl-L-glutamate => N-Acetyl-L-glutamate 5-phosphate. ATP + N-Acetyl-L-glutamate <=> ADP + N-Acetyl-L-glutamate 5-phosphate (R02649, EC 2.7.2.8). Catalysed by acetylglutamate kinase: SAMIE_1021700.
Step 3: N-Acetyl-L-glutamate 5-phosphate => N-Acetyl-L-glutamate 5-semialdehyde. N-Acetyl-L-glutamate 5-semialdehyde + Orthophosphate + NADP+ <=> N-Acetyl-L-glutamate 5-phosphate + NADPH + H+ (R03443, EC 1.2.1.38). Catalysed by N-acetyl-gamma-glutamyl-phosphate reductase: SAMIE_1016760.
Step 4: N-Acetyl-L-glutamate 5-semialdehyde => N-Acetylornithine. N-Acetylornithine + 2-Oxoglutarate <=> N-Acetyl-L-glutamate 5-semialdehyde + L-Glutamate (R02283, EC 2.6.1.11). Catalysed by acetylornithine/N-succinyldiaminopimelate aminotransferase: SAMIE_1024050, SAMIE_1035230.
Step 5: N-Acetylornithine <=> L-Ornithine. N-Acetylornithine + L-Glutamate <=> L-Ornithine + N-Acetyl-L-glutamate (R02282, EC 2.3.1.35). Catalysed by glutamate N-acetyltransferase / amino-acid N-acetyltransferase: SAMIE_1012970.

## Arginine biosynthesis, ornithine => arginine (module M00844, complete in this genome)
Step 1: Carbamoyl phosphate + L-Ornithine => L-Citrulline. Carbamoyl phosphate + L-Ornithine <=> Orthophosphate + L-Citrulline (R01398, EC 2.1.3.3). Catalysed by ornithine carbamoyltransferase: SAMIE_1024040.
Step 2: L-Citrulline + L-Aspartate => N-(L-Arginino)succinate. ATP + L-Citrulline + L-Aspartate <=> AMP + Diphosphate + N-(L-Arginino)succinate (R01954, EC 6.3.4.5). Catalysed by argininosuccinate synthase: SAMIE_1033880.
Step 3: N-(L-Arginino)succinate => L-Arginine + Fumarate. N-(L-Arginino)succinate <=> Fumarate + L-Arginine (R01086, EC 4.3.2.1). Catalysed by argininosuccinate lyase: SAMIE_1021570.

## Ornithine-ammonia cycle (module M00978, partly present)
Step 1: Ammonia => L-Glutamine. ATP + L-Glutamate + Ammonia <=> ADP + Orthophosphate + L-Glutamine (R00253, EC 6.3.1.2). Catalysed by glutamine synthetase: SAMIE_1002710, SAMIE_1013400.
Step 2: L-Glutamine => Carbamoyl phosphate. 2 ATP + L-Glutamine + HCO3- + H2O <=> 2 ADP + Orthophosphate + L-Glutamate + Carbamoyl phosphate (R00575, EC 6.3.5.5). Catalysed by carbamoyl-phosphate synthase large subunit: SAMIE_1014900; carbamoyl-phosphate synthase small subunit: SAMIE_1014920.
Step 3: Carbamoyl phosphate => L-Citrulline. Reaction R01398 (SAMIE_1024040), as in step 1 of module M00844.
Step 4: L-Citrulline => N-(L-Arginino)succinate. Reaction R01954 (SAMIE_1033880), as in step 2 of module M00844.
Step 5: N-(L-Arginino)succinate => L-Arginine. Reaction R01086 (SAMIE_1021570), as in step 3 of module M00844.
Step 6: L-Arginine => CO2 + Ammonia. Reaction R13308. No gene is listed for this step.

## Further reactions
  L-Glutamate <=> Ammonia. L-Glutamate + NAD+ + H2O <=> 2-Oxoglutarate + Ammonia + NADH + H+ (R00243, EC 1.4.1.2). Catalysed by glutamate dehydrogenase: SAMIE_1017010.
  L-Glutamine => Ammonia. L-Glutamine + H2O <=> L-Glutamate + Ammonia (R00256, EC 3.5.1.2, 6.3.5.5). Catalysed by glutaminase: SAMIE_1013690; carbamoyl-phosphate synthase large subunit: SAMIE_1014900; carbamoyl-phosphate synthase small subunit: SAMIE_1014920; phosphoribosylformylglycinamidine synthase subunit PurQ / glutaminase: SAMIE_1014220.
  2-Oxoglutarate => L-Glutamate. L-Aspartate + 2-Oxoglutarate <=> Oxaloacetate + L-Glutamate (R00355, EC 2.6.1.1). Catalysed by aspartate aminotransferase: SAMIE_1036010.

## Modules complete in this genome
  Ornithine biosynthesis, glutamate => ornithine (M00028)
  Arginine biosynthesis, ornithine => arginine (M00844)
